Glyoxylate cycle in Chlamydomonas schloesseri

Class: Carbohydrate metabolism. Proteins placed by automatic annotation (unreviewed entries).

Sub-pathway: (S)-malate from isocitrate
Step 2 of 2: malate synthase (EC 2.3.3.9). Genes: HYH02_000574 (A0A835WVE0)
  glyoxylate + acetyl-CoA + H2O = (S)-malate + CoA + H(+) [RHEA:18181]

Not placed at a step:
Other members. Genes: HYH02_007243 (A0A836B4W7)
